Pathway: Pentose phosphate pathway - Kluyvera sp. CRP
KEGG pathway klu00030
Organism: Kluyvera sp. CRP (Prokaryotes > Bacteria > Enterobacteria > Kluyvera)
The steps and any description are KEGG's general ones. This genome's genes are matched to them by orthology.
Class: Metabolism > Carbohydrate metabolism

The pentose phosphate pathway is a process of glucose turnover that produces NADPH as reducing equivalents and pentoses as essential parts of nucleotides. There are two different phases in the pathway. One is irreversible oxidative phase in which glucose-6P is converted to ribulose-5P by oxidative decarboxylation, and NADPH is generated. The other is reversible non-oxidative phase in which phosphorylated sugars are interconverted to generate xylulose-5P, ribulose-5P, and ribose-5P. Phosphoribosyl pyrophosphate (PRPP) formed from ribose-5P is an activated compound used in the biosynthesis of histidine and purine/pyrimidine nucleotides. This pathway map also shows the Entner-Doudoroff pathway where 6-P-gluconate is dehydrated and then cleaved into pyruvate and glyceraldehyde-3P.

## Pentose phosphate pathway (Pentose phosphate cycle) (module M00004, complete in this genome)
1) beta-D-Glucose 6-phosphate => D-Glucono-1,5-lactone 6-phosphate. beta-D-Glucose 6-phosphate + NADP+ <=> D-Glucono-1,5-lactone 6-phosphate + NADPH + H+ (R02736, EC 1.1.1.363, 1.1.1.49). Catalysed by glucose-6-phosphate 1-dehydrogenase: zwf (K7B04_19645). Alternatively: beta-D-Glucose 6-phosphate + NAD+ <=> D-Glucono-1,5-lactone 6-phosphate + NADH + H+ (R10907, EC 1.1.1.363). Catalysed by glucose-6-phosphate 1-dehydrogenase: zwf.
2) D-Glucono-1,5-lactone 6-phosphate => 6-Phospho-D-gluconate. D-Glucono-1,5-lactone 6-phosphate + H2O <=> 6-Phospho-D-gluconate (R02035, EC 3.1.1.31). Catalysed by 6-phosphogluconolactonase: K7B04_02350, pgl (K7B04_12640).
3) 6-Phospho-D-gluconate => D-Ribulose 5-phosphate. 6-Phospho-D-gluconate + NADP+ <=> D-Ribulose 5-phosphate + CO2 + NADPH + H+ (R01528, EC 1.1.1.44). Catalysed by 6-phosphogluconate dehydrogenase: gndA (K7B04_20955). Alternatively: 6-Phospho-D-gluconate + NAD+ <=> D-Ribulose 5-phosphate + CO2 + NADH + H+ (R10221, EC 1.1.1.343). Catalysed by 6-phosphogluconate dehydrogenase: gndA.
4) D-Ribulose 5-phosphate <=> D-Xylulose 5-phosphate (R01529, EC 5.1.3.1). Catalysed by ribulose-phosphate 3-epimerase: rpe (K7B04_07130).
5) From the product of step 3: D-Ribulose 5-phosphate <=> D-Ribose 5-phosphate. D-Ribose 5-phosphate <=> D-Ribulose 5-phosphate (R01056, EC 5.3.1.6). Catalysed by ribose 5-phosphate isomerase A: rpiA (K7B04_09170).
6) D-Ribose 5-phosphate + D-Xylulose 5-phosphate <=> Sedoheptulose 7-phosphate + D-Glyceraldehyde 3-phosphate. Sedoheptulose 7-phosphate + D-Glyceraldehyde 3-phosphate <=> D-Ribose 5-phosphate + D-Xylulose 5-phosphate (R01641, EC 2.2.1.1). Catalysed by transketolase: tkt (K7B04_09110), K7B04_22180, K7B04_22185, K7B04_13425, K7B04_13430.
7) Sedoheptulose 7-phosphate + D-Glyceraldehyde 3-phosphate <=> D-Erythrose 4-phosphate + D-Fructose 6-phosphate (R08575, EC 2.2.1.2). Catalysed by transaldolase: tal (K7B04_01485).
8) D-Erythrose 4-phosphate + D-Xylulose 5-phosphate <=> D-Fructose 6-phosphate + D-Glyceraldehyde 3-phosphate. D-Fructose 6-phosphate + D-Glyceraldehyde 3-phosphate <=> D-Erythrose 4-phosphate + D-Xylulose 5-phosphate (R01067, EC 2.2.1.1). Catalysed by transketolase: tkt, K7B04_22180, K7B04_22185, K7B04_13425, K7B04_13430.
9) D-Fructose 6-phosphate <=> alpha-D-Glucose 6-phosphate. alpha-D-Glucose 6-phosphate <=> D-Fructose 6-phosphate (R13199, EC 5.3.1.9). Catalysed by glucose-6-phosphate isomerase: pgi (K7B04_03440).
10) alpha-D-Glucose 6-phosphate <=> beta-D-Glucose 6-phosphate (R02739, EC 5.3.1.9). Catalysed by glucose-6-phosphate isomerase: pgi.

## Entner-Doudoroff pathway, glucose-6P => glyceraldehyde-3P + pyruvate (module M00008, complete in this genome)
1) beta-D-Glucose 6-phosphate => D-Glucono-1,5-lactone 6-phosphate. Reaction R02736 (zwf), as in step 1 of module M00004.
2) D-Glucono-1,5-lactone 6-phosphate => 6-Phospho-D-gluconate. Reaction R02035 (K7B04_02350, pgl), as in step 2 of module M00004.
3) 6-Phospho-D-gluconate => 2-Dehydro-3-deoxy-6-phospho-D-gluconate. 6-Phospho-D-gluconate <=> 2-Dehydro-3-deoxy-6-phospho-D-gluconate + H2O (R02036, EC 4.2.1.12). Catalysed by phosphogluconate dehydratase: edd (K7B04_19640).
4) 2-Dehydro-3-deoxy-6-phospho-D-gluconate <=> D-Glyceraldehyde 3-phosphate + Pyruvate (R05605, EC 4.1.2.14). Catalysed by 2-dehydro-3-deoxyphosphogluconate aldolase / (4S)-4-hydroxy-2-oxoglutarate aldolase: K7B04_19635.

## Formaldehyde assimilation, ribulose monophosphate pathway (module M00345, partly present)
1) D-Ribulose 5-phosphate + Formaldehyde <=> D-arabino-Hex-3-ulose 6-phosphate. Reaction R05338. No gene is listed for this step.
2) D-arabino-Hex-3-ulose 6-phosphate <=> D-Fructose 6-phosphate. Reaction R05339. No gene is listed for this step.
3) D-Fructose 6-phosphate => D-Fructose 1,6-bisphosphate. ATP + D-Fructose 6-phosphate <=> ADP + D-Fructose 1,6-bisphosphate (R00756, EC 2.7.1.11). Catalysed by 6-phosphofructokinase 1: pfkA (K7B04_04515); 6-phosphofructokinase 2: pfkB (K7B04_18390).
4) D-Fructose 1,6-bisphosphate <=> D-Glyceraldehyde 3-phosphate. D-Fructose 1,6-bisphosphate <=> Glycerone phosphate + D-Glyceraldehyde 3-phosphate (R01068, EC 4.1.2.13). Catalysed by fructose-bisphosphate aldolase, class II: fbaA (K7B04_09145); fructose-bisphosphate aldolase, class I: fbaB (K7B04_21210).

## Further reactions
- D-Ribose 5-phosphate <=> 5-Phospho-alpha-D-ribose 1-diphosphate. ATP + D-Ribose 5-phosphate <=> AMP + 5-Phospho-alpha-D-ribose 1-diphosphate (R01049, EC 2.7.6.1). Catalysed by ribose-phosphate pyrophosphokinase: prs (K7B04_18620).
- 2-Dehydro-3-deoxy-D-gluconate => 2-Dehydro-3-deoxy-6-phospho-D-gluconate. ATP + 2-Dehydro-3-deoxy-D-gluconate <=> ADP + 2-Dehydro-3-deoxy-6-phospho-D-gluconate (R01541, EC 2.7.1.45). Catalysed by 2-dehydro-3-deoxygluconokinase: K7B04_06415, K7B04_06580.
- D-Fructose 1,6-bisphosphate => D-Fructose 6-phosphate. D-Fructose 1,6-bisphosphate + H2O <=> D-Fructose 6-phosphate + Orthophosphate (R00762, EC 3.1.3.11). Catalysed by fructose-1,6-bisphosphatase II: glpX (K7B04_05990); fructose-1,6-bisphosphatase I: fbp (K7B04_02420).
- alpha-D-Glucose 6-phosphate <=> beta-D-Fructose 6-phosphate (R02740, EC 5.3.1.9). Catalysed by glucose-6-phosphate isomerase: pgi.
- D-Gluconic acid => 6-Phospho-D-gluconate. ATP + D-Gluconic acid <=> ADP + 6-Phospho-D-gluconate (R01737, EC 2.7.1.12). Catalysed by gluconokinase: gntK (K7B04_06910).
- D-Gluconic acid <=> 2-Keto-D-gluconic acid. D-Gluconic acid + NADP+ <=> 2-Keto-D-gluconic acid + NADPH + H+ (R01739, EC 1.1.1.215). Catalysed by glyoxylate/hydroxypyruvate/2-ketogluconate reductase: ghrB (K7B04_06405).
- D-Ribose <=> D-Ribose 5-phosphate. ATP + D-Ribose <=> ADP + D-Ribose 5-phosphate (R01051, EC 2.7.1.15). Catalysed by ribokinase: rbsK (K7B04_05030).
- alpha-D-Ribose 1-phosphate <=> D-Ribose 5-phosphate (R01057, EC 5.4.2.2, 5.4.2.7). Catalysed by phosphoglucomutase: pgm (K7B04_12325); phosphopentomutase: deoB (K7B04_01670).
- 2-Deoxy-D-ribose 1-phosphate <=> 2-Deoxy-D-ribose 5-phosphate (R02749, EC 5.4.2.7). Catalysed by phosphopentomutase: deoB.
- 2-Deoxy-D-ribose 5-phosphate <=> D-Glyceraldehyde 3-phosphate. 2-Deoxy-D-ribose 5-phosphate <=> D-Glyceraldehyde 3-phosphate + Acetaldehyde (R01066, EC 4.1.2.4). Catalysed by deoxyribose-phosphate aldolase: deoC (K7B04_01680).
- Deoxyribose <=> 2-Deoxy-D-ribose 5-phosphate. 2-Deoxy-D-ribose 5-phosphate + ADP <=> Deoxyribose + ATP (R02750, EC 2.7.1.15). Catalysed by ribokinase: rbsK.
- D-Glucose => D-Glucono-1,5-lactone. D-Glucose + Ubiquinone <=> D-Glucono-1,5-lactone + Ubiquinol (R06620, EC 1.1.5.2). Catalysed by quinoprotein glucose dehydrogenase: K7B04_00790.
- D-Ribose 1,5-bisphosphate => 5-Phospho-alpha-D-ribose 1-diphosphate. D-Ribose 1,5-bisphosphate + ATP <=> 5-Phospho-alpha-D-ribose 1-diphosphate + ADP (R06836, EC 2.7.4.23). Catalysed by ribose 1,5-bisphosphokinase: phnN (K7B04_03105).

## Compounds on the reference map, across all species
Pyruvate; D-Glucose; D-Fructose 6-phosphate; D-Ribose 5-phosphate; D-Glyceraldehyde 3-phosphate; 5-Phospho-alpha-D-ribose 1-diphosphate; D-Ribose; 3-Phospho-D-glycerate; D-Glucono-1,5-lactone; D-Ribulose 5-phosphate; 2-Dehydro-3-deoxy-D-gluconate; beta-D-Glucose; D-Xylulose 5-phosphate; D-Gluconic acid; D-Glycerate; D-Erythrose 4-phosphate; 6-Phospho-D-gluconate; D-Fructose 1,6-bisphosphate; D-Glyceraldehyde; alpha-D-Ribose 1-phosphate; 2-Phospho-D-glycerate; alpha-D-Glucose 6-phosphate; 2-Deoxy-D-ribose 1-phosphate; 2-Deoxy-D-ribose 5-phosphate; D-Ribose 1,5-bisphosphate; beta-D-Glucose 6-phosphate; D-Ribulose 1,5-bisphosphate; 6-Phospho-2-dehydro-D-gluconate; D-Glucono-1,5-lactone 6-phosphate; Deoxyribose; Sedoheptulose; 2-Amino-2-deoxy-D-gluconate; 2-Dehydro-3-deoxy-6-phospho-D-gluconate; Sedoheptulose 7-phosphate; D-arabino-Hex-3-ulose 6-phosphate; 2-Keto-D-gluconic acid; D-Glucosaminate-6-phosphate

## Modules complete in this genome
- Glucuronate degradation, glucuronate => pyruvate + glyceraldehyde-3P (M00061)
- Pentose phosphate pathway (Pentose phosphate cycle) (M00004)
- PRPP biosynthesis, ribose-5P => PRPP (M00005)
- Pentose phosphate pathway, oxidative phase, glucose-6P => ribulose-5P (M00006)
- Pentose phosphate pathway, non-oxidative phase, fructose-6P => ribose-5P (M00007)
- Entner-Doudoroff pathway, glucose-6P => glyceraldehyde-3P + pyruvate (M00008)
- Galacturonate degradation, bacteria, galacturonate => pyruvate + glyceraldehyde-3P (M00631)

## Related pathways
- Glycolysis / Gluconeogenesis; Pentose and glucuronate interconversions; Galactose metabolism; Purine metabolism; Pyrimidine metabolism; Histidine metabolism; Glyoxylate and dicarboxylate metabolism; Vitamin B6 metabolism
